Target: Ddx59
Organism: Mus musculus (translated from human by orthology)
Evidence: text mining, prediction, high-throughput screens or automatic expansion of pathway diagrams; not curated as such by hand
Identifier: Q9DBN9
Protein name: Probable ATP-dependent RNA helicase DDX59

Text-mined or predicted regulation:
- Transcription factors without a cited paper, each regulates transcription of Ddx59: Bach1, Hes1, Znf24, Znf318 [ReMap, DoRothEA confidence D]; Ctcf, Ets1, Fos, Foxa1, Gata2, Gata3, Stat1, Znf263 [PAZAR, DoRothEA confidence D]; Egr1, Tfap2c [ENCODE-proximal, PAZAR, DoRothEA confidence D]; Pax5, Sp1 [ENCODE-proximal]; Tp63 [HOCOMOCO, ReMap, DoRothEA confidence C]